# Other glycan degradation - Sulfurisphaera tokodaii
KEGG pathway sto00511
Organism: Sulfurisphaera tokodaii (Prokaryotes > Archaea > Thermoproteota > Sulfurisphaera)
Derived from the reference map by orthology, which does not show that the pathway is active here.
Class: Metabolism > Glycan biosynthesis and metabolism

## Genes
* STK_07730: beta-glycosidase [K01190; EC 3.2.1.23]
* STK_10080: alpha-mannosidase [K01191; EC 3.2.1.24]
* STK_08680: putative glycosidase [K17108; EC 3.2.1.45]
